Urate degradation in Moritella marina ATCC 15381

Class: Purine metabolism. Proteins placed by automatic annotation (unreviewed entries).

Sub-pathway: (S)-allantoin from urate
Step 3 of 3: 2-oxo-4-hydroxy-4-carboxy-5-ureidoimidazoline decarboxylase (EC 4.1.1.97). Genes: uraD (FR932_11465, A0A5J6WK13)
  5-hydroxy-2-oxo-4-ureido-2,5-dihydro-1H-imidazole-5-carboxylate + H(+) = (S)-allantoin + CO2 [RHEA:26301]
